MapMan bin: RNA biosynthesis > RNA polymerase II-dependent transcription > transcription elongation > TFIIs transcription elongation factor
Species: Vaccinium macrocarpon
Database: MapMan bin assignment (PLAZA 5.0)
Identifier: 15.3.5.6
Parent bin: RNA biosynthesis > RNA polymerase II-dependent transcription > transcription elongation

Genes assigned to this bin (2):
- vmacro08945
- vmacro20377
